MapMan bin: Protein homeostasis > ubiquitin-proteasome system > ubiquitin-fold protein conjugation > ubiquitin conjugation (ubiquitylation) > polyubiquitination
Species: Lolium perenne
Database: MapMan bin assignment (PLAZA 5.0)
Identifier: 19.2.2.1.5
Parent bin: Protein homeostasis > ubiquitin-proteasome system > ubiquitin-fold protein conjugation > ubiquitin conjugation (ubiquitylation)
Child terms with annotated genes: Protein homeostasis > ubiquitin-proteasome system > ubiquitin-fold protein conjugation > ubiquitin conjugation (ubiquitylation) > polyubiquitination > Ubc13-Uev1 conjugating E2 complex (6); Protein homeostasis > ubiquitin-proteasome system > ubiquitin-fold protein conjugation > ubiquitin conjugation (ubiquitylation) > polyubiquitination > ligating E3 protein (RGLG) (7)

Protein homeostasis > ubiquitin-proteasome system > ubiquitin-fold protein conjugation > ubiquitin conjugation (ubiquitylation) > polyubiquitination > Ubc13-Uev1 conjugating E2 complex (6):
- V3.Lp_chr5_0G1796
- V3.Lp_chr2_0G8200
- V3.Lp_chr3_0G14748
- V3.Lp_chr3_0G19816
- V3.Lp_chr1_0G15034
- V3.Lp_chr4_0G6970

Protein homeostasis > ubiquitin-proteasome system > ubiquitin-fold protein conjugation > ubiquitin conjugation (ubiquitylation) > polyubiquitination > ligating E3 protein (RGLG) (7):
- V3.Lp_chr5_0G6530
- V3.Lp_chr5_0G18732
- V3.Lp_chr7_0.1G3424
- V3.Lp_chr7_0.1G7512
- V3.Lp_chr7_0.1G10150
- V3.Lp_chr3_0G25150
- V3.Lp_chr3_0G22204
